Two-component system - Brevundimonas mediterranea
KEGG pathway bmed02020
Organism: Brevundimonas mediterranea (Prokaryotes > Bacteria > Alphaproteobacteria > Brevundimonas)
Genes are placed on KEGG's reference pathway by orthology. The organism may not use every step.
Class: Environmental Information Processing > Signal transduction

## Interactions and regulation (reference wiring, genes placed by orthology)
- Orthophosphate is linked to GYM46_01650 [phoR] (relation type not given).
- GYM46_01650 [phoR] activates phoB by phosphorylation.
- phoB induces expression of GYM46_06955 [ALP].
- Potassium cation is linked to GYM46_11760 [envZ] (relation type not given).
- GYM46_11760 [envZ] activates GYM46_11765 [ompR] by phosphorylation.
- Potassium cation activates GYM46_10685 [kdpD].
- GYM46_10685 [kdpD] activates GYM46_10680 [kdpE] by phosphorylation.
- GYM46_10680 [kdpE] induces expression of kdpA, kdpB and kdpC.
- glnD activates GYM46_15415 [glnB].
- Nitrogen is linked to GYM46_16450 [ntrY] (relation type not given).
- GYM46_16450 [ntrY] activates GYM46_16445 [ntrX] by phosphorylation.
- Succinate/(S)-Malate/L-Aspartate is linked to GYM46_04720 [dctB] (relation type not given).
- GYM46_04720 [dctB] activates GYM46_04725 [dctD] by phosphorylation.
- GYM46_04725 [dctD] induces expression of GYM46_04715 [dctA].
- GYM46_06560 [chvG]/GYM46_07805 [chvG] activates GYM46_07810 [chvI] by phosphorylation.
- The complex of GYM46_06065 [cheA]/GYM46_10595 [cheA] + GYM46_04175 [mcp] group (GYM46_04175 [mcp], GYM46_04705 [mcp], GYM46_04960 [mcp], GYM46_06055 [mcp], GYM46_06870 [mcp], GYM46_06875 [mcp], GYM46_07765 [mcp], GYM46_10125 [mcp], GYM46_10225 [mcp], GYM46_10580 [mcp], GYM46_10845 [mcp]) + GYM46_06050 [cheW] group (GYM46_06050 [cheW], GYM46_06060 [cheW], GYM46_10230 [cheW], GYM46_10600 [cheW], GYM46_11225 [cheW]) activates GYM46_06070 [cheY] group (GYM46_06070 [cheY], GYM46_10195 [cheY], GYM46_10590 [cheY], GYM46_10615 [cheY], GYM46_12030 [cheY]) and GYM46_06040 [cheB]/GYM46_10610 [cheB] by phosphorylation.
- GYM46_06040 [cheB]/GYM46_10610 [cheB] inhibits GYM46_04175 [mcp] group by demethylation.
- GYM46_06045 [cheR]/GYM46_10200 [cheR]/GYM46_10605 [cheR] activates GYM46_04175 [mcp] group by methylation.
- GYM46_04275 [divJ] activates GYM46_01435 [pleD] and GYM46_01440 [divK] by phosphorylation.
- GYM46_01440 [divK] activates GYM46_10675 [pleC].
- GYM46_01440 [divK] indirectly inhibits GYM46_10205 [cckA].
- GYM46_10205 [cckA] activates GYM46_10190 [chpT] by phosphorylation.
- GYM46_10190 [chpT] inhibits GYM46_05490 [cpdR] by phosphorylation.
- GYM46_10190 [chpT] activates GYM46_04225 [ctrA] by phosphorylation.
- GYM46_10675 [pleC] activates GYM46_01435 [pleD] by phosphorylation.
- GYM46_01435 [pleD] is linked to 3',5'-Cyclic diGMP (relation type not given).
- Oxygen is linked to GYM46_10575 [fixL] group (GYM46_10575 [fixL], GYM46_10855 [fixL], GYM46_14190 [fixL], GYM46_00455 [fixL]) (relation type not given).
- GYM46_10575 [fixL] group activates GYM46_10570 [fixJ]/GYM46_14185 [fixJ]/GYM46_00460 [fixJ] by phosphorylation.
- GYM46_10570 [fixJ]/GYM46_14185 [fixJ]/GYM46_00460 [fixJ] induces expression of GYM46_14200 [fixK]/GYM46_00450 [fixK].
- GYM46_10360 [regB]/GYM46_16555 [regB] activates GYM46_10355 [regA]/GYM46_16550 [regA] by phosphorylation.
- GYM46_10355 [regA]/GYM46_16550 [regA] induces expression of GYM46_01530 [CYC]/GYM46_10265 [CYC], petA, GYM46_01720 [CYC1], GYM46_02020 [cydA]/GYM46_12610 [cydA], cydB and cydX.

## Genes
- GYM46_01650: PAS domain-containing protein [K07636; EC 2.7.13.3]
- phoB (GYM46_01625): phosphate regulon transcriptional regulatory protein PhoB [K07657]
- GYM46_06955: alkaline phosphatase [K01077; EC 3.1.3.1]
- GYM46_03575: alkaline phosphatase [K01113; EC 3.1.3.1]
- GYM46_09235: hypothetical protein [K01113; EC 3.1.3.1]
- GYM46_11955: alkaline phosphatase [K01113; EC 3.1.3.1]
- GYM46_00600: alkaline phosphatase [K01113; EC 3.1.3.1]
- GYM46_09985: phosphate ABC transporter substrate-binding protein [K02040]
- GYM46_09625: PA-phosphatase [K09474; EC 3.1.3.2]
- GYM46_00605: phosphatase PAP2 family protein [K09474; EC 3.1.3.2]
- GYM46_11760: HAMP domain-containing protein [K07638; EC 2.7.13.3]
- GYM46_11765: response regulator transcription factor [K07659]
- GYM46_04580: Do family serine endopeptidase [K04771; EC 3.4.21.107]
- GYM46_08760: trypsin-like peptidase domain-containing protein [K04771; EC 3.4.21.107]
- GYM46_08930: copper-binding protein [K07810]
- GYM46_08940: efflux RND transporter periplasmic adaptor subunit [K07798]
- GYM46_08935: efflux RND transporter permease subunit [K07787]
- GYM46_02770: flagellin [K02406]
- GYM46_02780: flagellin [K02406]
- GYM46_02785: flagellin [K02406]
- GYM46_02790: flagellin [K02406]
- GYM46_02795: flagellin [K02406]
- GYM46_02800: flagellin [K02406]
- motA (GYM46_12330): flagellar motor stator protein MotA [K02556]
- GYM46_10685: sensor histidine kinase KdpD [K07646; EC 2.7.13.3]
- GYM46_10680: response regulator transcription factor [K07667]
- kdpA (GYM46_10700): potassium-transporting ATPase subunit KdpA [K01546]
- kdpB (GYM46_10695): potassium-transporting ATPase subunit KdpB [K01547; EC 7.2.2.6]
- kdpC (GYM46_10690): potassium-transporting ATPase subunit KdpC [K01548]
- GYM46_15490: heme A synthase [K02259; EC 1.17.99.9]
- dnaA (GYM46_04740): chromosomal replication initiator protein DnaA [K02313]
- GYM46_09805: bifunctional lysylphosphatidylglycerol flippase/synthetase MprF [K14205; EC 2.3.2.3]
- GYM46_06560: HAMP domain-containing histidine kinase [K14980; EC 2.7.13.3]
- GYM46_07805: HAMP domain-containing protein [K14980; EC 2.7.13.3]
- GYM46_07810: response regulator transcription factor [K14981]
- GYM46_16405: M15 family metallopeptidase [K07260; EC 3.4.17.14]
- GYM46_14365: nitrate reductase subunit alpha [K00370; EC 1.7.5.1, 1.7.99.-]
- narH (GYM46_14360): nitrate reductase subunit beta [K00371; EC 1.7.5.1, 1.7.99.-]
- narI (GYM46_14350): respiratory nitrate reductase subunit gamma [K00374; EC 1.7.5.1, 1.7.99.-]
- narJ (GYM46_14355): nitrate reductase molybdenum cofactor assembly chaperone [K00373]
- GYM46_15440: fimbria/pilus periplasmic chaperone [K07346]
- GYM46_15445: fimbrial biogenesis outer membrane usher protein [K07347]
- GYM46_06190: Flp family type IVb pilin [K02651]
- GYM46_07995: Flp family type IVb pilin [K02651]
- cpaB (GYM46_06200): Flp pilus assembly protein CpaB [K02279]
- GYM46_06205: type II and III secretion system protein family protein [K02280]
- GYM46_06215: pilus assembly protein CpaE [K02282]
- GYM46_06220: CpaF family protein [K02283; EC 7.4.2.8]
- GYM46_06225: type II secretion system F family protein [K12510]
- GYM46_06230: type II secretion system F family protein [K12511]
- glnD (GYM46_07950): [protein-PII] uridylyltransferase [K00990; EC 2.7.7.59]
- GYM46_15415: P-II family nitrogen regulator [K04751]
- glnA (GYM46_15410): type I glutamate--ammonia ligase [K01915; EC 6.3.1.2]
- GYM46_16450: PAS domain-containing sensor histidine kinase [K13598; EC 2.7.13.3]
- GYM46_16445: sigma-54-dependent Fis family transcriptional regulator [K13599]
- GYM46_05695: acetyl-CoA C-acyltransferase [K00626; EC 2.3.1.9]
- GYM46_07620: acetyl-CoA C-acetyltransferase [K00626; EC 2.3.1.9]
- GYM46_09650: acetyl-CoA C-acetyltransferase [K00626; EC 2.3.1.9]
- GYM46_10895: acetyl-CoA C-acyltransferase [K00626; EC 2.3.1.9]
- GYM46_04720: sensor histidine kinase [K10125; EC 2.7.13.3]
- GYM46_04725: sigma-54-dependent Fis family transcriptional regulator [K10126]
- GYM46_04715: dicarboxylate/amino acid:cation symporter [K11103]
- rpoN (GYM46_04440): RNA polymerase factor sigma-54 [K03092]
- GYM46_06045: protein-glutamate O-methyltransferase CheR [K00575; EC 2.1.1.80]
- GYM46_10200: protein-glutamate O-methyltransferase CheR [K00575; EC 2.1.1.80]
- GYM46_10605: protein-glutamate O-methyltransferase [K00575; EC 2.1.1.80]
- GYM46_04175: HAMP domain-containing protein [K03406]
- GYM46_04705: HAMP domain-containing protein [K03406]
- GYM46_04960: HAMP domain-containing protein [K03406]
- GYM46_06055: methyl-accepting chemotaxis protein [K03406]
- GYM46_06870: HAMP domain-containing protein [K03406]
- GYM46_06875: HAMP domain-containing protein [K03406]
- GYM46_07765: methyl-accepting chemotaxis protein [K03406]
- GYM46_10125: PAS domain S-box protein [K03406]
- GYM46_10225: HAMP domain-containing protein [K03406]
- GYM46_10580: HAMP domain-containing protein [K03406]
- GYM46_10845: globin-coupled sensor protein [K03406]
- GYM46_06050: chemotaxis protein CheW [K03408]
- GYM46_06060: chemotaxis protein CheW [K03408]
- GYM46_10230: chemotaxis protein CheW [K03408]
- GYM46_10600: chemotaxis protein CheW [K03408]
- GYM46_11225: chemotaxis protein CheW [K03408]
- GYM46_06065: chemotaxis protein CheA [K03407; EC 2.7.13.3]
- GYM46_10595: chemotaxis protein CheA [K03407; EC 2.7.13.3]
- GYM46_06070: response regulator [K03413]
- GYM46_10195: response regulator [K03413]
- GYM46_10590: response regulator [K03413]
- GYM46_10615: response regulator [K03413]
- GYM46_12030: response regulator [K03413]
- GYM46_06040: chemotaxis response regulator protein-glutamate methylesterase [K03412; EC 3.1.1.61, 3.5.1.44]
- GYM46_10610: chemotaxis response regulator protein-glutamate methylesterase [K03412; EC 3.1.1.61, 3.5.1.44]
- GYM46_10505: GAF domain-containing protein [K11354; EC 2.7.13.3]
- GYM46_10675: PAS domain S-box protein [K07716; EC 2.7.13.3]
- GYM46_01435: PleD family two-component system response regulator [K02488; EC 2.7.7.65]
- GYM46_04275: HAMP domain-containing histidine kinase [K11357; EC 2.7.13.3]
- GYM46_01440: response regulator [K11443]
- GYM46_10205: response regulator [K13587; EC 2.7.13.3]
- GYM46_10190: histidine phosphotransferase [K13588]
- GYM46_04225: response regulator transcription factor [K13584]
- GYM46_05490: response regulator [K13589]
- GYM46_10575: PAS domain S-box protein [K14986; EC 2.7.13.3]
- GYM46_10855: PAS domain-containing sensor histidine kinase [K14986; EC 2.7.13.3]
- GYM46_14190: PAS domain S-box protein [K14986; EC 2.7.13.3]
- GYM46_00455: PAS domain S-box protein [K14986; EC 2.7.13.3]
- GYM46_10570: response regulator [K14987]
- GYM46_14185: response regulator [K14987]
- GYM46_00460: response regulator [K14987]
- GYM46_14200: helix-turn-helix domain-containing protein [K15861]
- GYM46_00450: helix-turn-helix domain-containing protein [K15861]
- GYM46_11860: sigma-54-dependent Fis family transcriptional regulator [K10943]
- GYM46_10360: ActS/PrrB/RegB family redox-sensitive histidine kinase [K15011; EC 2.7.13.3]
- GYM46_16555: HAMP domain-containing histidine kinase [K15011; EC 2.7.13.3]
- GYM46_10355: ActR/PrrA/RegA family redox response regulator transcription factor [K15012]
- GYM46_16550: response regulator transcription factor [K15012]
- petA (GYM46_01730): ubiquinol-cytochrome c reductase iron-sulfur subunit [K00411; EC 7.1.1.8]
- GYM46_01720: cytochrome c1 [K00413]
- GYM46_01530: cytochrome c family protein [K08738]
- GYM46_10265: cytochrome c family protein [K08738]
- GYM46_02020: cytochrome ubiquinol oxidase subunit I [K00425; EC 7.1.1.7]
- GYM46_12610: cytochrome bd-I ubiquinol oxidase subunit CydA [K00425; EC 7.1.1.7]
- cydB (GYM46_02025): cytochrome d ubiquinol oxidase subunit II [K00426; EC 7.1.1.7]
- cydB (GYM46_12615): cytochrome d ubiquinol oxidase subunit II [K00426; EC 7.1.1.7]
- cydX (GYM46_12620): cytochrome bd-I oxidase subunit CydX [K00424; EC 7.1.1.7]
- GYM46_01845: TolC family protein [K12340]
- GYM46_15605: TolC family outer membrane protein [K12340]
- GYM46_08155: polysaccharide export protein [K01991]
- GYM46_13760: low molecular weight phosphotyrosine protein phosphatase [K25307; EC 3.1.3.48]
- GYM46_04920: glycoside hydrolase family 5 protein [K01179; EC 3.2.1.4]
- GYM46_05340: cellulase family glycosylhydrolase [K01179; EC 3.2.1.4]
- GYM46_02295: DUF4880 domain-containing protein [K07165]
- GYM46_09225: DUF4880 domain-containing protein [K07165]
- GYM46_10330: DUF4880 domain-containing protein [K07165]
- GYM46_10725: anti-sigma factor [K07165]
- GYM46_12275: hypothetical protein [K07165]
- GYM46_14975: FecR family protein [K07165]
- GYM46_15005: DUF4880 domain-containing protein [K07165]
- GYM46_00550: DUF4974 domain-containing protein [K07165]
- GYM46_00940: hypothetical protein [K07165]
- GYM46_02555: response regulator [K20974; EC 2.7.13.3]
- GYM46_05630: response regulator [K20974; EC 2.7.13.3]
- GYM46_06080: response regulator [K20974; EC 2.7.13.3]
- GYM46_06800: response regulator [K20974; EC 2.7.13.3]
- GYM46_11350: response regulator [K20974; EC 2.7.13.3]
- GYM46_14085: response regulator [K20974; EC 2.7.13.3]
- GYM46_00350: response regulator [K20974; EC 2.7.13.3]
